Molybdopterin biosynthesis in Paenirhodobacter huangdaonensis

Class: Cofactor biosynthesis. Proteins placed by automatic annotation (unreviewed entries).

Member: molybdopterin synthase (EC 2.8.1.12). Genes: EOW66_06935 (A0A3S4MIQ3)
  2 [molybdopterin-synthase sulfur-carrier protein]-C-terminal-Gly-aminoethanethioate + cyclic pyranopterin phosphate + H2O = molybdopterin + 2 [molybdopterin-synthase sulfur-carrier protein]-C-terminal Gly-Gly + 2 H(+) [RHEA:26333]
Member: molybdopterin molybdotransferase (EC 2.10.1.1). Genes: EOW66_03485 (A0A443LWW5)
  adenylyl-molybdopterin + molybdate = Mo-molybdopterin + AMP + H(+) [RHEA:35047]
Member: GTP 3',8-cyclase (EC 4.1.99.22). Genes: moaA (EOW66_09560, A0A3S3NA99)
  GTP + AH2 + S-adenosyl-L-methionine = (8S)-3',8-cyclo-7,8-dihydroguanosine 5'-triphosphate + 5'-deoxyadenosine + L-methionine + A + H(+) [RHEA:49576]
Member: cyclic pyranopterin monophosphate synthase (EC 4.6.1.17). Genes: moaC (EOW66_03490, A0A443LWV9)
  (8S)-3',8-cyclo-7,8-dihydroguanosine 5'-triphosphate = cyclic pyranopterin phosphate + diphosphate [RHEA:49580]
